Carbon fixation pathways in prokaryotes - Bradyrhizobium elkanii
KEGG pathway bel00720
Organism: Bradyrhizobium elkanii (Prokaryotes > Bacteria > Alphaproteobacteria > Bradyrhizobium)
Projected from a reference pathway through KEGG orthologs, so not all of it need apply to this organism.
Class: Metabolism > Energy metabolism

Carbon fixation is an important pathway for autotrophs living in various environments. Plants and cyanobacteria fix CO2 as organic compounds using solar energy mainly by the reductive pentose phosphate cycle (also called Calvin cycle, Calvin-Benson cycle, or Calvin-Benson-Bassham cycle). There are, at least, five additional carbon fixation pathways known to exist in autotrophic bacteria and archaea, which differ in reducing compounds, energy source, and oxygen sensitivity of enzymes. (i) The reductive citric acid cycle (Arnon-Buchanan cycle) is found in microaerophiles and anaerobes, such as green sulfur bacteria. In one complete turn of this cycle, four molecules of CO2 are fixed by the enzymes that are sensitive to oxygen, resulting in the production of one molecule of oxaloacetate, which is itself an intermediate of the cycle. (ii) The reductive acetyl-CoA pathway (Wood-Ljungdahl pathway) is found in strictly anaerobic bacteria and archaea (Proteobacteria, Planctomycetes, Spirochaetes, and Euryarchaeota), some of which are methane-forming. A bifunctional enzyme, carbon monoxide dehydrogenase/acetyl-CoA synthase, catalyzes the reactions from CO2 to CO and from CO2 to a methyl group, and then to generate acetyl-CoA. (iii) The 3-hydroxypropionate bicycle is found in some green non-sulphur bacteria of the family Chloroflexaceae. In one complete turn of this bicycle, three molecules of bicarbonate are converted into one molecule of pyruvate. In addition, this bicycle provides the secondary benefit of useful intermediates for biosynthesis: acetyl-CoA, glyoxylate, and succinyl-CoA. (iv) The hydroxypropionate-hydroxybutyrate cycle is found in aerobic Crenarchaeota, Acidianus, Metallosphaera, and Sulfolobales. Some of the intermediates and the carboxylation reactions are the same as in the 3-hydroxypropionate bicycle. One complete turn of this cycle generates two molecules of acetyl-CoA, one of which is reutilized in the the cycle and the other is removed for cell material biosynthesis. (v) The dicarboxylate-hydroxybutyrate cycle was named after its intermediates: succinate (a kind of dicarboxylate) and hydroxybutyrate. This cycle has been found only in Ignicoccus hospitals, a strictly anaerobic hyperthermophilic archaea. Recent genome study suggests that this cycle may exist in Desulfurococcales (to which Ignicoccus belongs) and Thermoproteales (a taxon close to the origin of archaea). The first half of the cycle, from acetyl-CoA to succinate-CoA, corresponds to the reductive citric acid cycle and the latter half of the cycle, from succinate-CoA to two molecules of acetyl-CoA, corresponds to the hydroxypropionate-hydroxybutyrate cycle.

Reductive citrate cycle (Arnon-Buchanan cycle) (module M00173, partly present)
(1) Acetyl-CoA => Pyruvate. 2 Reduced ferredoxin + Acetyl-CoA + CO2 + 2 H+ <=> 2 Oxidized ferredoxin + Pyruvate + CoA (R01196, EC 1.2.7.11). Catalysed by 2-oxoglutarate/2-oxoacid ferredoxin oxidoreductase subunit alpha: korA (BE61_34710); 2-oxoglutarate/2-oxoacid ferredoxin oxidoreductase subunit beta: korB (BE61_34700).
(2) Pyruvate => Phosphoenolpyruvate. ATP + Pyruvate + H2O <=> AMP + Phosphoenolpyruvate + Orthophosphate (R00199, EC 2.7.9.2). Catalysed by pyruvate, water dikinase: BE61_84850. Alternatively: ATP + Pyruvate + Orthophosphate <=> AMP + Phosphoenolpyruvate + Diphosphate (R00206, EC 2.7.9.1). Catalysed by pyruvate, orthophosphate dikinase: ppdK (BE61_35220).
(3) Phosphoenolpyruvate => Oxaloacetate. Orthophosphate + Oxaloacetate <=> H2O + Phosphoenolpyruvate + CO2 (R00345, EC 4.1.1.31). Catalysed by phosphoenolpyruvate carboxylase: ppc (BE61_70890).
(4) Oxaloacetate => (S)-Malate. (S)-Malate + NAD+ <=> Oxaloacetate + NADH + H+ (R00342, EC 1.1.1.37). Catalysed by malate dehydrogenase: mdh (BE61_05650).
(5) (S)-Malate <=> Fumarate. (S)-Malate <=> Fumarate + H2O (R01082, EC 4.2.1.2). Catalysed by fumarate hydratase, class I: BE61_42150; fumarate hydratase, class II: fumC (BE61_36730).
(6) Fumarate <=> Succinate. Quinone + Succinate <=> Hydroquinone + Fumarate (R02164, EC 1.3.5.1). Catalysed by succinate dehydrogenase flavoprotein subunit: sdhA (BE61_06300); succinate dehydrogenase iron-sulfur subunit: sdhB (BE61_06310); succinate dehydrogenase cytochrome b subunit: sdhC (BE61_06280); succinate dehydrogenase membrane anchor subunit: sdhD (BE61_06290).
(7) Succinate => Succinyl-CoA. ATP + Succinate + CoA <=> ADP + Orthophosphate + Succinyl-CoA (R00405, EC 6.2.1.5). Catalysed by succinyl-CoA synthetase alpha subunit: sucD (BE61_05620); succinyl-CoA synthetase beta subunit: sucC (BE61_05640).
(8) Succinyl-CoA => 2-Oxoglutarate. 2 Reduced ferredoxin + Succinyl-CoA + CO2 + 2 H+ <=> 2 Oxidized ferredoxin + 2-Oxoglutarate + CoA (R01197, EC 1.2.7.11, 1.2.7.3). Catalysed by 2-oxoglutarate/2-oxoacid ferredoxin oxidoreductase subunit alpha: korA; 2-oxoglutarate/2-oxoacid ferredoxin oxidoreductase subunit beta: korB.
(9) 2-Oxoglutarate => Isocitrate. Isocitrate + NADP+ <=> 2-Oxoglutarate + CO2 + NADPH + H+ (R00267, EC 1.1.1.42). Catalysed by isocitrate dehydrogenase: icdA (BE61_42640).
(10) Isocitrate => cis-Aconitate. Isocitrate <=> cis-Aconitate + H2O (R01900, EC 4.2.1.3). Catalysed by aconitate hydratase A / 2-methylisocitrate dehydratase: acnA (BE61_05740).
(11) cis-Aconitate => Citrate. Citrate <=> cis-Aconitate + H2O (R01325, EC 4.2.1.3). Catalysed by aconitate hydratase A / 2-methylisocitrate dehydratase: acnA.
(12) Citrate => (3S)-Citryl-CoA. Reaction R01322. No gene is listed for this step.
(13) (3S)-Citryl-CoA => Oxaloacetate + Acetyl-CoA. Reaction R00354. No gene is listed for this step.

Dicarboxylate-hydroxybutyrate cycle (module M00374, partly present)
(1) Acetyl-CoA => Pyruvate. Reaction R01196 (korA, korB), as in step 1 of module M00173.
(2) Pyruvate => Phosphoenolpyruvate. Reaction R00199 (BE61_84850), as in step 2 of module M00173.
(3) Phosphoenolpyruvate => Oxaloacetate. Reaction R00345 (ppc), as in step 3 of module M00173.
(4) Oxaloacetate => (S)-Malate. Reaction R00342 (mdh), as in step 4 of module M00173.
(5) (S)-Malate <=> Fumarate. Reaction R01082 (BE61_42150, fumC), as in step 5 of module M00173.
(6) Fumarate <=> Succinate. Reaction R02164 (sdhA, sdhB, sdhC, sdhD), as in step 6 of module M00173.
(7) Succinate => Succinyl-CoA. Reaction R00405 (sucD, sucC), as in step 7 of module M00173.
(8) Succinyl-CoA => Succinate semialdehyde. Reaction R09280. No gene is listed for this step.
(9) Succinate semialdehyde => 4-Hydroxybutanoic acid. Reaction R09281. No gene is listed for this step.
(10) 4-Hydroxybutanoic acid => 4-Hydroxybutyryl-CoA. Reaction R09279. No gene is listed for this step.
(11) 4-Hydroxybutyryl-CoA => Crotonoyl-CoA. 4-Hydroxybutyryl-CoA <=> Crotonoyl-CoA + H2O (R10782, EC 4.2.1.120). Catalysed by 4-hydroxybutyryl-CoA dehydratase / vinylacetyl-CoA-Delta-isomerase: BE61_32540.
(12) Crotonoyl-CoA => (S)-3-Hydroxybutanoyl-CoA. Reaction R03026. No gene is listed for this step.
(13) (S)-3-Hydroxybutanoyl-CoA => Acetoacetyl-CoA. Reaction R01975. No gene is listed for this step.
(14) Acetoacetyl-CoA => Acetyl-CoA. 2 Acetyl-CoA <=> CoA + Acetoacetyl-CoA (R00238, EC 2.3.1.9). Catalysed by acetyl-CoA C-acetyltransferase: atoB (BE61_11300), BE61_15240, atoB (BE61_29490), atoB (BE61_37820), atoB (BE61_47770), BE61_63090, BE61_63280, BE61_71090.

Further reactions
Acetyl-CoA => Malonyl-CoA. ATP + Acetyl-CoA + HCO3- <=> ADP + Orthophosphate + Malonyl-CoA (R00742, EC 6.4.1.2). Catalysed by acetyl-CoA carboxylase, biotin carboxylase subunit: accC (BE61_59830), accC (BE61_65940); acetyl-CoA carboxylase carboxyl transferase subunit alpha: accA (BE61_11830); acetyl-CoA carboxylase carboxyl transferase subunit beta: accD (BE61_09090); acetyl-CoA carboxylase biotin carboxyl carrier protein: accB (BE61_59820).
(S)-Methylmalonyl-CoA => (R)-Methylmalonyl-CoA. (R)-Methylmalonyl-CoA <=> (S)-Methylmalonyl-CoA (R02765, EC 5.1.99.1). Catalysed by methylmalonyl-CoA/ethylmalonyl-CoA epimerase: BE61_53980.
(R)-Methylmalonyl-CoA <=> Succinyl-CoA (R00833, EC 5.4.99.2). Catalysed by methylmalonyl-CoA mutase: mutA (BE61_69720), mutA (BE61_69740).
L-Malyl-CoA <=> Acetyl-CoA + Glyoxylate (R00473, EC 4.1.3.24). Catalysed by malyl-CoA/(S)-citramalyl-CoA lyase: citE (BE61_53460).
Propanoyl-CoA => L-erythro-3-Methylmalyl-CoA. Propanoyl-CoA + Glyoxylate <=> L-erythro-3-Methylmalyl-CoA (R00934, EC 4.1.3.24). Catalysed by malyl-CoA/(S)-citramalyl-CoA lyase: citE.
3-Methylfumaryl-CoA => (3S)-Citramalyl-CoA. 3-Methylfumaryl-CoA + H2O <=> (3S)-Citramalyl-CoA (R09282, EC 4.2.1.153). Catalysed by 3-methylfumaryl-CoA hydratase: BE61_32670.
(3S)-Citramalyl-CoA <=> Acetyl-CoA + Pyruvate (R00237, EC 4.1.3.25). Catalysed by malyl-CoA/(S)-citramalyl-CoA lyase: citE.
10-Formyltetrahydrofolate => 5,10-Methenyltetrahydrofolate. 5,10-Methenyltetrahydrofolate + H2O <=> 10-Formyltetrahydrofolate + H+ (R01655, EC 3.5.4.9). Catalysed by methylenetetrahydrofolate dehydrogenase (NADP+) / methenyltetrahydrofolate cyclohydrolase: folD (BE61_06780), folD (BE61_47920).
5,10-Methenyltetrahydrofolate => 5,10-Methylenetetrahydrofolate. 5,10-Methylenetetrahydrofolate + NADP+ <=> 5,10-Methenyltetrahydrofolate + NADPH (R01220, EC 1.5.1.5). Catalysed by methylenetetrahydrofolate dehydrogenase (NADP+) / methenyltetrahydrofolate cyclohydrolase: folD.
5,10-Methylenetetrahydrofolate => 5-Methyltetrahydrofolate. 5-Methyltetrahydrofolate + NAD+ <=> 5,10-Methylenetetrahydrofolate + NADH + H+ (R07168, EC 1.5.1.54). Catalysed by methylenetetrahydrofolate reductase (NADH): metF (BE61_89970).
Acetyl phosphate <=> Acetate. ATP + Acetate <=> ADP + Acetyl phosphate (R00315, EC 2.7.2.1). Catalysed by acetate kinase: BE61_21710, ackA (BE61_56080).
Acetate => Acetyl-CoA. ATP + Acetate + CoA <=> AMP + Diphosphate + Acetyl-CoA (R00235, EC 6.2.1.1). Catalysed by acetyl-CoA synthetase: acs (BE61_07050), acs (BE61_23030), BE61_23080, BE61_62960, BE61_64750, BE61_82220.
